4-hydroxyphenylpyruvate biosynthesis

Organism: Zea mays NC350
Source: MaizeGDB_E2P2_NC350 E2P2 pathway table (computationally predicted pathway/genome database)

Identifier: PWY-5886
Synonyms: 4-hydroxyphenylpyruvic acid biosynthesis
Pathway class: Aromatic Compound Biosynthesis
Evidence in the reference record: computational

Summary (from the reference record of this pathway):
The conversion of L-tyrosine to 3-(4-hydroxyphenyl)pyruvate by an aminotransferase is a common reaction, found in most organisms. In some organisms it is part of degradative pathways (as in L-tyrosine degradation I) while in others it is part of biosynthetic pathways (as in plastoquinol-9 biosynthesis I). 3-(4-hydroxyphenyl)pyruvate is an central precursor, which is used for the synthesis of primary metabolites such as plastoquinone-9 and vitamin E, both important quinones found in all oxygenic photosynthetic organisms, as well as secondary metabolites, such as rosmarinate.

Steps:
1. L-tyrosine + 2-oxoglutarate <=> 3-(4-hydroxyphenyl)pyruvate + L-glutamate (EC 2.6.1.1, 2.6.1.57, 2.6.1.5, 2.6.1.27; TYROSINE-AMINOTRANSFERASE-RXN)
   enzyme: aspartate transaminase, encoded by Zm00036ab125470, Zm00036ab126040, Zm00036ab141250, Zm00036ab290610, Zm00036ab292180, Zm00036ab347030, Zm00036ab347310

Genes (7): Zm00036ab125470, Zm00036ab126040, Zm00036ab141250, Zm00036ab290610, Zm00036ab292180, Zm00036ab347030, Zm00036ab347310
